One subsystem of AGORA2 Enterococcus asini ATCC 700915, a genome-scale metabolic model of Enterococcus asini ATCC 700915, version 2.01: 11 reactions and 13 genes.

- N6-(1,2-Dicarboxyethyl)-AMP ⇌ AMP + Fumarate in the cytosol. adenylsuccinate lyase (EC 4.3.2.2), encoded by 1158606.3.peg.869.
- (S)-2-[5-Amino-1-(5-phospho-D-ribosyl)imidazole-4-carboxamido]succinate ⇌ 5-Amino-1-(5-Phospho-D-ribosyl)imidazole-4-carboxamide + Fumarate in the cytosol. adenylosuccinate lyase (EC 4.3.2.2), encoded by 1158606.3.peg.869.
- 10-Formyltetrahydrofolate + 5-Amino-1-(5-Phospho-D-ribosyl)imidazole-4-carboxamide ⇌ 5-Formamido-1-(5-phospho-D-ribosyl)imidazole-4-carboxamide + 5,6,7,8-Tetrahydrofolate in the cytosol. Phosphoribosylaminoimidazolecarboxamide Formyltransferase (EC 2.1.2.3), encoded by 1158606.4.2236_12.peg.
- H2O + IMP ⇌ 5-Formamido-1-(5-phospho-D-ribosyl)imidazole-4-carboxamide in the cytosol. IMP Cyclohydrolase (EC 2.1.2.3, 3.5.4.10), encoded by 1158606.4.2236_12.peg.
- L-glutamine + H2O + 5-Phospho-alpha-D-ribose 1-diphosphate → L-glutamate + Diphosphate + 5-Phospho-beta-D-ribosylamine in the cytosol. Glutamine Phosphoribosyldiphosphate Amidotransferase (EC 2.4.2.14), encoded by 1158606.4.2233.peg.
- ATP + Glycine + 5-Phospho-beta-D-ribosylamine → ADP + N1-(5-Phospho-D-ribosyl)glycinamide + H+ + phosphate in the cytosol. phosphoribosylglycinamide synthetase (EC 6.3.4.13), encoded by 1158606.4.2237.peg.
- 10-Formyltetrahydrofolate + N1-(5-Phospho-D-ribosyl)glycinamide → N2-Formyl-N1-(5-phospho-D-ribosyl)glycinamide + H+ + 5,6,7,8-Tetrahydrofolate in the cytosol. phosphoribosylglycinamide formyltransferase, irreversible (EC 2.1.2.2), encoded by 1158606.4.2235_3.peg.
- ATP + N2-Formyl-N1-(5-phospho-D-ribosyl)glycinamide + L-glutamine + H2O → ADP + 2-(Formamido)-N1-(5-phospho-D-ribosyl)acetamidine + L-glutamate + H+ + phosphate in the cytosol. Phosphoribosylformylglycinamidine Synthase (EC 6.3.5.3), encoded by 1158606.4.2230_7.peg or 1158606.4.2231_6.peg or 1158606.4.2232_5.peg.
- ATP + 2-(Formamido)-N1-(5-phospho-D-ribosyl)acetamidine → ADP + 5-amino-1-(5-phospho-D-ribosyl)imidazole + 2 H+ + phosphate in the cytosol. phosphoribosylaminoimidazole synthase (EC 6.3.3.1), encoded by 1158606.4.2234_8.peg.
- 5-amino-1-(5-phospho-D-ribosyl)imidazole + ATP + Bicarbonate → 5-amino-1-(5-phospho-D-ribosyl)imidazole-4-carboxylate + ADP + H+ + phosphate in the cytosol. Phosphoribosylaminoimidazole carboxylase (EC 4.1.1.21), encoded by 1158606.4.2223_22.peg or 1158606.4.2224_9.peg.
- 5-amino-1-(5-phospho-D-ribosyl)imidazole-4-carboxylate + L-aspartate + ATP → (S)-2-[5-Amino-1-(5-phospho-D-ribosyl)imidazole-4-carboxamido]succinate + ADP + H+ + phosphate in the cytosol. phosphoribosylaminoimidazolesuccinocarboxamide synthase (EC 6.3.2.6), encoded by 1158606.4.161_10.peg or 1158606.4.2229_10.peg.

Genes: 1158606.3.peg.869, 1158606.4.2236_12.peg, 1158606.4.2223_22.peg, 1158606.4.2224_9.peg, 1158606.4.2235_3.peg, 1158606.4.2233.peg, 1158606.4.2237.peg, 1158606.4.2234_8.peg, 1158606.4.161_10.peg, 1158606.4.2229_10.peg, 1158606.4.2230_7.peg, 1158606.4.2231_6.peg, 1158606.4.2232_5.peg

Subsystem: Purine synthesis